Predicted complex DDX42-NONO-ORC6-PSPC1
Organism: Homo sapiens
Complex Portal accession: CPX-16082

Components:
- NONO (Non-POU domain-containing octamer-binding protein, UniProt Q15233)
- DDX42 (ATP-dependent RNA helicase DDX42, UniProt Q86XP3)
- PSPC1 (Paraspeckle component 1, UniProt Q8WXF1)
- ORC6 (Origin recognition complex subunit 6, UniProt Q9Y5N6)

hu.MAP: huMAP3_09024.1
Evidence: machine learning method evidence used in automatic assertion (ECO:0008004)